Organism: Desulfovibrio fairfieldensis. Proteins placed by automatic annotation (unreviewed entries).

Sub-pathway: dimethylallyl diphosphate from (2E)-4-hydroxy-3-methylbutenyl diphosphate
Step 1 of 1: 4-hydroxy-3-methylbut-2-enyl diphosphate reductase (EC 1.17.7.4). Genes: ispH (AXF13_00020, A0A109W3G4)
  isopentenyl diphosphate + 2 oxidized [2Fe-2S]-[ferredoxin] + H2O = (2E)-4-hydroxy-3-methylbut-2-enyl diphosphate + 2 reduced [2Fe-2S]-[ferredoxin] + 2 H(+) [RHEA:24488]
  dimethylallyl diphosphate + 2 oxidized [2Fe-2S]-[ferredoxin] + H2O = (2E)-4-hydroxy-3-methylbut-2-enyl diphosphate + 2 reduced [2Fe-2S]-[ferredoxin] + 2 H(+) [RHEA:24825]

Pathway: dimethylallyl diphosphate biosynthesis (isoprenoid biosynthesis) in Desulfovibrio fairfieldensis.
